Organism: Xenopus laevis. Proteins placed by automatic annotation (unreviewed entries).

Other members. Genes: gk.S (Q7SZS6), gk5.L (A0A1L8GB58), gk.L (A0A1L8HGJ9)

Pathway: glycerol degradation via glycerol kinase pathway (polyol metabolism) in Xenopus laevis.
